FMN biosynthesis in Agromyces bracchium

Class: Cofactor biosynthesis. Proteins placed by automatic annotation (unreviewed entries).

Sub-pathway: FMN from riboflavin (ATP route)
Step 1 of 1: riboflavin kinase (EC 2.7.1.26); FAD synthase (EC 2.7.7.2). Genes: GJ743_10070 (A0A6I3M5U2)
  riboflavin + ATP = FMN + ADP + H(+) [RHEA:14357]
  FMN + ATP + H(+) = FAD + diphosphate [RHEA:17237]
